Lipoprotein biosynthesis (diacylglyceryl transfer) in Alkaliphilus peptidifermentans DSM 18978

Class: Protein modification. Proteins placed by automatic annotation (unreviewed entries).

Member: phosphatidylglycerol--prolipoprotein diacylglyceryl transferase (EC 2.5.1.145). Genes: lgt (SAMN03080606_00405, A0A1G5BFY4), lgt (SAMN03080606_00978, A0A1G5DQD5)
  L-cysteinyl-[prolipoprotein] + a 1,2-diacyl-sn-glycero-3-phospho-(1'-sn-glycerol) = an S-1,2-diacyl-sn-glyceryl-L-cysteinyl-[prolipoprotein] + sn-glycerol 1-phosphate + H(+) [RHEA:56712]
